Sphingolipid metabolism in Tortispora caseinolytica NRRL Y-17796

Class: Lipid metabolism. Proteins placed by automatic annotation (unreviewed entries).

Member: 3-dehydrosphinganine reductase (EC 1.1.1.102). Genes: CANCADRAFT_122487 (A0A1E4THQ5)
  sphinganine + NADP(+) = 3-oxosphinganine + NADPH + H(+) [RHEA:22640]
Member: sphingolipid 8-(E)-desaturase (EC 1.14.19.18). Genes: CANCADRAFT_762 (A0A1E4TK93)
  an N-acylsphing-4-enine + 2 Fe(II)-[cytochrome b5] + O2 + 2 H(+) = a (4E,8E)-4-sphinga-4,8-dienine ceramide + 2 Fe(III)-[cytochrome b5] + 2 H2O [RHEA:46280]
Member: sphingolipid 4-desaturase (EC 1.14.19.17). Genes: CANCADRAFT_1731 (A0A1E4TE26)
  an N-acylsphinganine + 2 Fe(II)-[cytochrome b5] + O2 + 2 H(+) = an N-acylsphing-4-enine + 2 Fe(III)-[cytochrome b5] + 2 H2O [RHEA:46544]
Other members. Genes: CANCADRAFT_22542 (A0A1E4TIT9)
